Organism: Candidatus Deianiraea vastatrix. Proteins placed by automatic annotation (unreviewed entries).

Member: glycine hydroxymethyltransferase (EC 2.1.2.1); D-alanine 2-hydroxymethyltransferase (EC 2.1.2.7). Genes: glyA (Deia_00263, A0A5B8XCV3)
  (6R)-5,10-methylene-5,6,7,8-tetrahydrofolate + glycine + H2O = (6S)-5,6,7,8-tetrahydrofolate + L-serine [RHEA:15481]
  (6R)-5,10-methylene-5,6,7,8-tetrahydrofolate + D-alanine + H2O = 2-methylserine + (6S)-5,6,7,8-tetrahydrofolate [RHEA:10064]
Member: methylenetetrahydrofolate reductase (NADH) (EC 1.5.1.54); methylenetetrahydrofolate reductase [NAD(P)H] (EC 1.5.1.20). Genes: Deia_00702 (A0A5B8XE06)
  (6S)-5-methyl-5,6,7,8-tetrahydrofolate + NAD(+) = (6R)-5,10-methylene-5,6,7,8-tetrahydrofolate + NADH + H(+) [RHEA:19821]
Member: methylenetetrahydrofolate dehydrogenase (NADP(+)) (EC 1.5.1.5); methenyltetrahydrofolate cyclohydrolase (EC 3.5.4.9). Genes: folD (Deia_00629, A0A5B8XDT2)
  (6R)-5,10-methylene-5,6,7,8-tetrahydrofolate + NADP(+) = (6R)-5,10-methenyltetrahydrofolate + NADPH [RHEA:22812]
  (6R)-5,10-methenyltetrahydrofolate + H2O = (6R)-10-formyltetrahydrofolate + H(+) [RHEA:23700]

Pathway: tetrahydrofolate interconversion (one-carbon metabolism) in Candidatus Deianiraea vastatrix.
